# Virion - Hepatitis viruses - Acanthopagrus latus (yellowfin seabream)
KEGG pathway alat03272
Organism: Acanthopagrus latus (yellowfin seabream) (Eukaryotes > Animals > Fishes > other Teleostei)
Projected from a reference pathway through KEGG orthologs, so not all of it need apply to this organism.
Class: Genetic Information Processing > Information processing in viruses

## Genes
  119014960: dipeptidyl peptidase 4-like [K01278; EC 3.4.14.5]
  119025246: dipeptidyl peptidase 4 [K01278; EC 3.4.14.5]
  119008592: melanoma receptor tyrosine-protein kinase-like [K04361; EC 2.7.10.1]
  egfra (119010740): epidermal growth factor receptor isoform X1 [K04361; EC 2.7.10.1]
  cldnf (119004507): claudin f [K06087]
  119004514: claudin-4-like [K06087]
  cldnj (119004521): claudin j [K06087]
  119004524: claudin-4-like [K06087]
  cldne (119004532): claudin e [K06087]
  119004541: claudin-4-like [K06087]
  119004634: claudin-9-like [K06087]
  si:dkey-221l4.11 (119004651): claudin-23 [K06087]
  119005127: claudin-20 [K06087]
  cldn12 (119006054): claudin-12 [K06087]
  cldn11b (119009100): claudin-11b [K06087]
  cldn1 (119010564): claudin-1 isoform X1 [K06087]
  cldn18 (119010596): claudin-18 [K06087]
  cldn15la (119010685): claudin 15-like a [K06087]
  119012360: claudin-3-like [K06087]
  119012570: claudin-4 [K06087]
  119012576: claudin-3-like [K06087]
  119012799: claudin-20-like [K06087]
  cldni (119013272): claudin i [K06087]
  cldnk (119013362): claudin k [K06087]
  119015070: claudin-10-like isoform X1 [K06087]
  119015073: claudin-10-like [K06087]
  119015268: claudin-34-like [K06087]
  cldn10a (119015496): claudin-10a [K06087]
  119015515: putative claudin-24 [K06087]
  119016543: claudin-4 [K06087]
  cldn5a (119019350): claudin 5a [K06087]
  si:dkey-98f17.3 (119019960): putative claudin-24 [K06087]
  cldn19 (119021879): claudin-19 isoform X1 [K06087]
  119022757: claudin-9-like [K06087]
  119025663: claudin-14-like [K06087]
  119025961: claudin-10-like isoform X1 [K06087]
  cldn10l2 (119025962): claudin-10 isoform X1 [K06087]
  119025964: claudin-10-like [K06087]
  119025965: claudin-10-like [K06087]
  cldn15a (119026643): claudin-15a [K06087]
  cldn7a (119027531): claudin-7-A [K06087]
  119027985: claudin-19 [K06087]
  119028082: claudin-18-like isoform X1 [K06087]
  119028752: putative claudin-24 [K06087]
  cldn34a (119029321): claudin-34 [K06087]
  cldn23a (119029482): claudin 23a [K06087]
  cldn5b (119029495): claudin-5b [K06087]
  cldn15b (119030822): claudin-15b [K06087]
  cldn2 (119031263): claudin-2 [K06087]
  119031336: claudin-4-like [K06087]
  119031340: claudin-4-like [K06087]
  cldnc (119031345): claudin c [K06087]
  119031346: claudin-like protein ZF-A89 [K06087]
  cldnh (119031347): claudin h [K06087]
  cldnb (119031348): claudin b [K06087]
  119031349: claudin-4 [K06087]
  zgc:112437 (119031350): claudin-4 [K06087]
  119031351: claudin-4-like [K06087]
  119031353: claudin-4-like [K06087]
  cldn7b (119031763): claudin-7-B [K06087]
  119033262: claudin-8-like [K06087]
  cldn8 (119033267): claudin-8 [K06087]
  119033270: claudin-17-like [K06087]
  119034166: claudin-1-like [K06087]
  cldn11a (119034449): claudin-11a isoform X1 [K06087]
  ocln1 (119011389): occludin [K06088]
  oclnb (119019414): occludin b [K06088]
  si:ch73-61d6.3 (119028698): occludin [K06088]
  oclna (119029638): occludin [K06088]
  hspg2 (119022790): basement membrane-specific heparan sulfate proteoglycan core protein isoform X1 [K06255]
  zgc:65811 (119014461): CD9 antigen isoform X1 [K06460]
  cd9a (119023811): CD9 molecule a isoform X1 [K06460]
  cd9b (119032205): CD9 molecule b isoform X1 [K06460]
  119009935: CD63 antigen-like [K06497]
  cd63 (119022373): CD63 antigen [K06497]
  cd81a (119017847): CD81 molecule a isoform X1 [K06508]
  lamp2 (119006979): lysosome-associated membrane glycoprotein 2 isoform X1 [K06528]
  lamp1a (119017968): lysosome-associated membrane glycoprotein 1a [K06528]
  lamp1b (119025317): lysosome-associated membrane glycoprotein 1b [K06528]
  epcam (119034159): epithelial cell adhesion molecule [K06737]
  tsg101a (119023981): tumor susceptibility 101a [K12183]
  119021907: charged multivesicular body protein 4b-like [K12194]
  119022186: charged multivesicular body protein 4b [K12194]
  119024448: charged multivesicular body protein 4b-like [K12194]
  vps4b (119010832): vacuolar protein sorting-associated protein 4B isoform X1 [K12196]
  vps4a (119024307): vacuolar protein sorting-associated protein 4A [K12196]
  119028137: vacuolar protein sorting-associated protein 4B-like [K12196]
  119007537: charged multivesicular body protein 1b-1-like [K12197]
  chmp1a (119024447): charged multivesicular body protein 1a [K12197]
  chmp1b (119031182): charged multivesicular body protein 1b [K12197]
  pdcd6ip (119016445): programmed cell death 6-interacting protein isoform X1 [K12200]
  ldlra (119014578): low-density lipoprotein receptor [K12473]
  ldlrb (119025068): low-density lipoprotein receptor [K12473]
  scarb1 (119030077): scavenger receptor class B member 1 isoform X1 [K13885]
  119004694: solute carrier family 10 (sodium/bile acid cotransporter), member 1 [K14341]
  slc10a1 (119012461): solute carrier family 10 (sodium/bile acid cotransporter), member 1 [K14341]
  chmp7 (119019786): charged multivesicular body protein 7 [K15053]
  ist1 (119018155): vacuolar protein sorting-associated protein IST1 [K19476]
  tgoln2 (119019333): trans-Golgi network integral membrane protein [K27870]
